Pathway: Mismatch repair - Deefgea tanakiae
KEGG pathway dtk03430
Organism: Deefgea tanakiae (Prokaryotes > Bacteria > Betaproteobacteria > Deefgea)
The steps and any description are KEGG's general ones. This genome's genes are matched to them by orthology.
Class: Genetic Information Processing > Replication and repair

[Genes]
  mutS (K4H28_07800): DNA mismatch repair protein MutS [K03555]
  mutL (K4H28_07640): DNA mismatch repair endonuclease MutL [K03572]
  K4H28_00375: UvrD-helicase domain-containing protein [K03657; EC 5.6.2.4]
  sbcB (K4H28_12205): exodeoxyribonuclease I [K01141; EC 3.1.11.1]
  xseA (K4H28_07705): exodeoxyribonuclease VII large subunit [K03601; EC 3.1.11.6]
  K4H28_04940: exodeoxyribonuclease VII small subunit [K03602; EC 3.1.11.6]
  recJ (K4H28_07045): single-stranded-DNA-specific exonuclease RecJ [K07462; EC 3.1.-.-]
  ssb (K4H28_01340): single-stranded DNA-binding protein [K03111]
  dnaE (K4H28_08840): DNA polymerase III subunit alpha [K02337; EC 2.7.7.7]
  dnaN (K4H28_00010): DNA polymerase III subunit beta [K02338; EC 2.7.7.7]
  dnaX (K4H28_02840): DNA polymerase III subunit gamma/tau [K02343; EC 2.7.7.7]
  holA (K4H28_02450): DNA polymerase III subunit delta [K02340; EC 2.7.7.7]
  holB (K4H28_12005): DNA polymerase III subunit delta' [K02341; EC 2.7.7.7]
  K4H28_04135: 3'-5' exonuclease [K02342; EC 2.7.7.7]
  K4H28_11380: 3'-5' exonuclease [K02342; EC 2.7.7.7]
  K4H28_00720: GIY-YIG nuclease family protein [K02342; EC 2.7.7.7]
  dnaQ (K4H28_00910): DNA polymerase III subunit epsilon [K02342; EC 2.7.7.7]
  K4H28_11680: DNA polymerase III subunit chi [K02339; EC 2.7.7.7]
  ligA (K4H28_07410): NAD-dependent DNA ligase LigA [K01972; EC 6.5.1.2]
